A KEGG organism pathway
Organism: Pseudomonas bambusae (Prokaryotes > Bacteria > other Gammaproteobacteria > Pseudomonas)
Projected from a reference pathway through KEGG orthologs, so not all of it need apply to this organism.
Only part of this genome's gene assignments is listed here.

Genes
* epsC (AAEO81_01915): serine O-acetyltransferase [K00640; EC 2.3.1.30]
* cysE (AAEO81_25335): serine O-acetyltransferase [K00640; EC 2.3.1.30]
* AAEO81_05555: alginate O-acetyltransferase AlgF [K19296]

Name of this pathway: Exopolysaccharide biosynthesis - Pseudomonas bambusae
KEGG pathway pbab00543
Class: Metabolism > Glycan biosynthesis and metabolism

Extracellular polysaccharides or exopolysaccharides (EPS) are diverse macromolecules synthesized by microorganisms and secreted into the surrounding environment. Major parts of biofilms for bacterial communities are formed by exopolysaccharides, such as colonic acid, alginate, Psl polysaccharide, poly-N-acetyl-glucosamine and vibrio polysaccharide. Other examples of EPSs include amylovoran and stewartan in plant-pathogenic bacteria, as well as industrially used xanthan.
